# Kcnab2
Organism: Mus musculus (translated from human by orthology)
Identifier: P62482
Protein name: Voltage-gated potassium channel subunit beta-2

Regulation collected from pathway and interaction resources:
Prkca acts on Kcnab2 [PhosphoSite, iPTMnet; PMID 12604245]
Signalling regulators without a cited paper, each acts on Kcnab2: Cdk2, Cdk5 [PhosphoSite]
E2f4 (Transcription factor E2F4) regulates transcription of Kcnab2 [HTRIdb, PAZAR, ReMap, DoRothEA confidence B; PMID 17531812, 21247883]
Ctcf (Transcriptional repressor CTCF) regulates transcription of Kcnab2 [PAZAR, ReMap, DoRothEA confidence B; PMID 21795385]
Esr2 (Estrogen receptor beta) regulates transcription of Kcnab2 [PAZAR; PMID 21235772]
Ets1 (Protein C-ets-1) regulates transcription of Kcnab2 [PAZAR, ReMap, DoRothEA confidence B; PMID 20019798]
Fos (Protein c-Fos) regulates transcription of Kcnab2 [HOCOMOCO, PAZAR, DoRothEA confidence C; PMID 20139302]
Hnf4a (Hepatocyte nuclear factor 4-alpha) regulates transcription of Kcnab2 [HOCOMOCO, PAZAR, DoRothEA confidence C; PMID 21646355]
Mitf (Microphthalmia-associated transcription factor) regulates transcription of Kcnab2 [PAZAR, ReMap, DoRothEA confidence B; PMID 21258399]
Smarca4 (SWI/SNF-related matrix-associated actin-dependent regulator of chromatin subfamily A member 4) regulates transcription of Kcnab2 [PAZAR; PMID 19505939]
Phosphorylation at Ser9 by Cdk5 [PhosphoSite]
Phosphorylation at Ser31 by Cdk5 [PhosphoSite]; Cdk2 [PhosphoSite]
Phosphorylation at Ser266 by Prkca [PhosphoSite]
Binding partners, no direction known: Atxn1 [HPRD, SPIKE; PMID 16713569]; Kcna2 [BioGRID, HINT, HPRD, IntAct; PMID 8636142, 21357749, 33961781, 10428084]